Glutamate metabolism in Shewanella colwelliana ATCC 39565
Subsystem of EMBL GEMs Shewanella colwelliana ATCC 39565, a genome-scale metabolic model of Shewanella colwelliana ATCC 39565. It holds 4 reactions and 5 genes.
The model file names no subsystems; reactions are grouped by the subsystem or pathway that their identifiers have in BiGG, VMH, KEGG or MetaCyc, so a group may be only a fragment of its pathway.

1. Glutaminase, EC 6.3.5.5
   L-Glutamine + H2O -> L-Glutamate + Ammonium  (periplasm)
   Genes: WP_028763876.1

2. Glutamine synthetase, EC 6.3.1.2
   ATP + L-Glutamate + Ammonium -> ADP + L-Glutamine + H+ + Phosphate  (cytosol)
   Genes: AC55FV_RS16120 or glnA

3. Glutaminase, EC 6.3.5.5
   L-Glutamine + H2O -> L-Glutamate + Ammonium  (cytosol)
   Genes: WP_028761918.1

4. Glutamate dehydrogenase  NAD, EC 1.4.1.4
   L-Glutamate + H2O + NAD+ -> 2-Oxoglutarate + H+ + NADH + Ammonium  (cytosol)
   Genes: WP_028764942.1

Genes: AC55FV_RS16120, glnA, WP_028764942.1, WP_028761918.1, WP_028763876.1